# Solute transport > primary active transport > P-type ATPase superfamily > P3 family > P3A-type proton-translocating ATPase (AHA)

Organism: Manihot esculenta
Source: MapMan bin assignment (MapMan store resource 540)

Genes assigned to this bin (14):
- manes.14g140600
- LOC110601870 (plasma membrane ATPase 3)
- LOC110630705 (plasma membrane ATPase 4)
- LOC110629352 (plasma membrane ATPase 1)
- LOC110616612 (ATPase 11, plasma membrane-type)
- LOC110599940 (ATPase 11, plasma membrane-type)
- LOC110613899 (ATPase 10, plasma membrane-type)
- LOC110627093 (ATPase 10, plasma membrane-type)
- LOC110604298 (plasma membrane ATPase 4)
- LOC110610440 (plasma membrane ATPase 4)
- LOC110613065 (ATPase 9, plasma membrane-type)
- LOC110616575 (plasma membrane ATPase 4)
- LOC110615141 (plasma membrane ATPase 1)
- LOC110613169 (ATPase 9, plasma membrane-type)

Identifier: 24.1.2.3.1
Parent bin: Solute transport > primary active transport > P-type ATPase superfamily > P3 family
